Organism: Trochodendron aralioides
Source: MapMan bin assignment (PLAZA 5.0)

Sensor (5):
TAR240G0001, TAR369G0668, TAR371G1044, TAR623G0091, TAR633G0367

Sensor (80):
TAR371G0882, TAR625G0032, TAR623G0530, TAR622G0103, TAR622G0893, TAR375G0935, TAR376G0637, TAR633G0348, TAR374G0052, TAR623G1525, TAR636G1788, TAR629G2979, TAR381G0503, TAR633G2149, TAR623G0405, TAR626G0850, TAR628G0636, TAR636G1781, TAR629G0786, TAR369G1153, TAR362G0907, TAR629G2506, TAR629G0300, TAR622G0218, TAR369G0517,
TAR628G1737, TAR622G0333, TAR362G0223, TAR622G0250, TAR371G1044, TAR625G1242, TAR623G0236, TAR629G1517, TAR376G0965, TAR371G0691, TAR622G0710, TAR628G0482, TAR376G1035, TAR623G1000, TAR626G1414, TAR636G2794, TAR623G0318, TAR636G0693, TAR371G1189, TAR629G3503, TAR240G0001, TAR371G0946, TAR636G3615, TAR628G0650, TAR381G0170,
TAR629G1678, TAR369G0668, TAR629G1241, TAR374G0850, TAR629G0503, TAR381G0615, TAR369G0257, TAR636G3240, TAR374G0829, TAR628G0103, TAR628G0143, TAR381G1237, TAR623G0171, TAR633G1543, TAR633G0712, TAR633G0043, TAR089G0001, TAR627G0982, TAR628G0033, TAR633G0367, TAR383G0909, TAR369G0354, TAR633G0826, TAR383G0512, TAR623G0091,
TAR633G0656, TAR633G2119, TAR623G0483, TAR383G0231, TAR362G1221

SnRK2-interacting sensor activities (9):
TAR623G0472, TAR362G0286, TAR636G3349, TAR626G0528, TAR633G1083, TAR623G1027, TAR628G0309, TAR369G0678, TAR376G0227

Sensor and kinase (28):
TAR362G1221, TAR369G1153, TAR371G0691, TAR375G0599, TAR376G0853, TAR376G0965, TAR376G1140, TAR381G0475, TAR381G1237, TAR623G0405, TAR623G0530, TAR623G1021, TAR623G1525, TAR624G0288, TAR625G0464, TAR625G1242, TAR626G1130, TAR627G0982, TAR628G0504, TAR628G0650, TAR628G1737, TAR629G0300, TAR633G0656, TAR633G2143, TAR636G1781,
TAR636G2794, TAR636G3240, TAR636G3247

Sensor and kinase (1):
TAR633G1052

CBL-CIPK sensor and kinase complex (43):
TAR272G0003, TAR362G1335, TAR365G1028, TAR365G1232, TAR369G0054, TAR369G0499, TAR374G1731, TAR375G0478, TAR375G0820, TAR376G0373, TAR383G0861, TAR383G0908, TAR623G0645, TAR623G0787, TAR623G1696, TAR624G0106, TAR624G0373, TAR624G0587, TAR624G0769, TAR624G1063, TAR624G1300, TAR625G0377, TAR625G1098, TAR625G1356, TAR626G0129,
TAR626G0139, TAR626G0233, TAR626G1273, TAR627G0571, TAR627G0852, TAR627G0967, TAR627G1034, TAR629G1503, TAR629G1504, TAR629G2963, TAR633G0664, TAR633G1552, TAR633G1562, TAR633G1663, TAR636G1034, TAR636G2337, TAR636G2813, TAR648G0005

MapMan bin: Multi-process regulation > calcium-dependent signalling
Identifier: 27.7
Parent bin: Multi-process regulation
Child terms with annotated genes: Multi-process regulation > calcium-dependent signalling > calcium sensor (CaM) (5); Multi-process regulation > calcium-dependent signalling > calcium sensor (CML) (80); Multi-process regulation > calcium-dependent signalling > SnRK2-interacting calcium sensor activities (9); Multi-process regulation > calcium-dependent signalling > calcium sensor and kinase (CPK) (28); Multi-process regulation > calcium-dependent signalling > calcium sensor and kinase (CCaMK) (1); Multi-process regulation > calcium-dependent signalling > CBL-CIPK calcium sensor and kinase complex (43)
